Organism: Pectinatus cerevisiiphilus. Proteins placed by automatic annotation (unreviewed entries).

Sub-pathway: L-histidine from 5-phospho-alpha-D-ribose 1-diphosphate
Step 1 of 9: ATP phosphoribosyltransferase (EC 2.4.2.17). Genes: hisG (EDC37_10468, A0A4R3KBD7)
  1-(5-phospho-beta-D-ribosyl)-ATP + diphosphate = 5-phospho-alpha-D-ribose 1-diphosphate + ATP [RHEA:18473]
Step 3 of 9: phosphoribosyl-AMP cyclohydrolase (EC 3.5.4.19); phosphoribosyl-ATP diphosphatase (EC 3.6.1.31). Genes: hisI (EDC37_10461, A0A4R3KC32)
  1-(5-phospho-beta-D-ribosyl)-5'-AMP + H2O = 1-(5-phospho-beta-D-ribosyl)-5-[(5-phospho-beta-D-ribosylamino)methylideneamino]imidazole-4-carboxamide [RHEA:20049]
  1-(5-phospho-beta-D-ribosyl)-ATP + H2O = 1-(5-phospho-beta-D-ribosyl)-5'-AMP + diphosphate + H(+) [RHEA:22828]
Step 4 of 9: 1-(5-phosphoribosyl)-5-[(5-phosphoribosylamino)methylideneamino]imidazole-4-carboxamide isomerase (EC 5.3.1.16). Genes: hisA (EDC37_10463, A0A4R3KCU1)
  1-(5-phospho-beta-D-ribosyl)-5-[(5-phospho-beta-D-ribosylamino)methylideneamino]imidazole-4-carboxamide = 5-[(5-phospho-1-deoxy-D-ribulos-1-ylimino)methylamino]-1-(5-phospho-beta-D-ribosyl)imidazole-4-carboxamide [RHEA:15469]
Step 5 of 9: imidazole glycerol-phosphate synthase (EC 4.3.2.10). Genes: hisF (EDC37_10462, A0A4R3KBT0)
  5-[(5-phospho-1-deoxy-D-ribulos-1-ylimino)methylamino]-1-(5-phospho-beta-D-ribosyl)imidazole-4-carboxamide + L-glutamine = D-erythro-1-(imidazol-4-yl)glycerol 3-phosphate + 5-amino-1-(5-phospho-beta-D-ribosyl)imidazole-4-carboxamide + L-glutamate + H(+) [RHEA:24793]
Step 5 of 9: imidazole glycerol-phosphate synthase (EC 4.3.2.10); glutaminase (EC 3.5.1.2). Genes: hisH (EDC37_10465, A0A4R3KBY2)
  5-[(5-phospho-1-deoxy-D-ribulos-1-ylimino)methylamino]-1-(5-phospho-beta-D-ribosyl)imidazole-4-carboxamide + L-glutamine = D-erythro-1-(imidazol-4-yl)glycerol 3-phosphate + 5-amino-1-(5-phospho-beta-D-ribosyl)imidazole-4-carboxamide + L-glutamate + H(+) [RHEA:24793]
  L-glutamine + H2O = L-glutamate + NH4(+) [RHEA:15889]
Step 6 of 9: imidazoleglycerol-phosphate dehydratase (EC 4.2.1.19). Genes: hisB (EDC37_10466, A0A4R3KBC5)
  D-erythro-1-(imidazol-4-yl)glycerol 3-phosphate = 3-(imidazol-4-yl)-2-oxopropyl phosphate + H2O [RHEA:11040]
Step 8 of 9: histidinol-phosphatase (EC 3.1.3.15). Genes: EDC37_11729 (A0A4R3K3M6), EDC37_101141 (A0A4R3KFJ7)
  L-histidinol phosphate + H2O = L-histidinol + phosphate [RHEA:14465]
Step 9 of 9: histidinol dehydrogenase (EC 1.1.1.23). Genes: hisD (EDC37_10392, A0A4V2USC7)
  L-histidinol + 2 NAD(+) + H2O = L-histidine + 2 NADH + 3 H(+) [RHEA:20641]

Not placed at a step:
Other members. Genes: hisZ (EDC37_10470, A0A4R3KBM9)

Pathway: L-histidine biosynthesis (amino-acid biosynthesis) in Pectinatus cerevisiiphilus.
